L-kynurenine degradation in Sphingopyxis flava

Class: Amino-acid degradation. Proteins placed by automatic annotation (unreviewed entries).

Sub-pathway: L-alanine and anthranilate from L-kynurenine
Step 1 of 1: kynureninase (EC 3.7.1.3). Genes: kynU (SAMN06295937_102818, A0A1T5F3G3)
  L-kynurenine + H2O = anthranilate + L-alanine + H(+) [RHEA:16813]
  3-hydroxy-L-kynurenine + H2O = 3-hydroxyanthranilate + L-alanine + H(+) [RHEA:25143]
